Homologous recombination - Rheinheimera sp. D18
KEGG pathway rhh03440
Organism: Rheinheimera sp. D18 (Prokaryotes > Bacteria > other Gammaproteobacteria > Rheinheimera)
Projected from a reference pathway through KEGG orthologs, so not all of it need apply to this organism.
Class: Genetic Information Processing > Replication and repair

Genes:
recJ (E0Z06_03960): single-stranded-DNA-specific exonuclease RecJ [K07462; EC 3.1.-.-]
ssb (E0Z06_15240): single-stranded DNA-binding protein [K03111]
recF (E0Z06_00015): DNA replication/repair protein RecF [K03629]
recO (E0Z06_04190): DNA repair protein RecO [K03584]
recR (E0Z06_11340): recombination protein RecR [K06187]
recA (E0Z06_04310): recombinase RecA [K03553]
polA (E0Z06_14570): DNA polymerase I [K02335; EC 2.7.7.7]
ruvA (E0Z06_04485): Holliday junction branch migration protein RuvA [K03550]
ruvB (E0Z06_04490): Holliday junction branch migration DNA helicase RuvB [K03551; EC 5.6.2.4]
ruvC (E0Z06_04480): crossover junction endodeoxyribonuclease RuvC [K01159; EC 3.1.21.10]
recG (E0Z06_13555): ATP-dependent DNA helicase RecG [K03655; EC 5.6.2.4]
recB (E0Z06_13435): exodeoxyribonuclease V subunit beta [K03582; EC 3.1.11.5]
recC (E0Z06_13440): exodeoxyribonuclease V subunit gamma [K03583; EC 3.1.11.5]
E0Z06_14945: hypothetical protein [K03581; EC 3.1.11.5]
recD (E0Z06_13430): exodeoxyribonuclease V subunit alpha [K03581; EC 3.1.11.5]
E0Z06_11445: DNA polymerase III subunit alpha [K02337; EC 2.7.7.7]
dnaN (E0Z06_00010): DNA polymerase III subunit beta [K02338; EC 2.7.7.7]
E0Z06_11350: DNA polymerase III subunit gamma/tau [K02343; EC 2.7.7.7]
holA (E0Z06_03355): DNA polymerase III subunit delta [K02340; EC 2.7.7.7]
holB (E0Z06_08105): DNA polymerase III subunit delta' [K02341; EC 2.7.7.7]
E0Z06_08265: DNA polymerase III subunit epsilon [K02342; EC 2.7.7.7]
E0Z06_04320: DNA polymerase III subunit epsilon [K02342; EC 2.7.7.7]
E0Z06_02015: DNA polymerase III subunit chi [K02339; EC 2.7.7.7]
E0Z06_11590: primosomal protein N' [K04066; EC 5.6.2.4]
priB (E0Z06_12225): primosomal replication protein N [K02686]
E0Z06_11390: hypothetical protein [K04067]
